Pathway: Mismatch repair - Dermatophilus congolensis
KEGG pathway dco03430
Organism: Dermatophilus congolensis (Prokaryotes > Bacteria > Actinomycetota > Dermatophilus)
Genes are placed on KEGG's reference pathway by orthology. The organism may not use every step.
Class: Genetic Information Processing > Replication and repair

Genes:
- pcrA_1 (SAMEA4475696_0747): ATP-dependent DNA helicase pcrA [K03657; EC 5.6.2.4]
- rep (SAMEA4475696_1969): ATP-dependent DNA helicase rep [K03657; EC 5.6.2.4]
- pcrA_2 (SAMEA4475696_1972): ATP-dependent DNA helicase pcrA [K03657; EC 5.6.2.4]
- xseA (SAMEA4475696_2024): Exodeoxyribonuclease 7 large subunit [K03601; EC 3.1.11.6]
- xseB (SAMEA4475696_2025): Exodeoxyribonuclease 7 small subunit [K03602; EC 3.1.11.6]
- ssb (SAMEA4475696_0455): Helix-destabilizing protein [K03111]
- dnaE (SAMEA4475696_1181): DNA polymerase III subunit alpha [K02337; EC 2.7.7.7]
- dnaN (SAMEA4475696_0434): DNA polymerase III subunit beta [K02338; EC 2.7.7.7]
- dnaX_1 (SAMEA4475696_0596): DNA polymerase III subunit tau [K02343; EC 2.7.7.7]
- SAMEA4475696_1483: DNA polymerase III, delta subunit [K02340; EC 2.7.7.7]
- dnaX_2 (SAMEA4475696_0645): DNA polymerase III subunit tau [K02341; EC 2.7.7.7]
- polC_1 (SAMEA4475696_0591): DNA polymerase III polC-type [K02342; EC 2.7.7.7]
- polC_2 (SAMEA4475696_1907): DNA polymerase III polC-type [K02342; EC 2.7.7.7]
- ligA (SAMEA4475696_1000): DNA ligase [K01972; EC 6.5.1.2]
